Organism: Flavipsychrobacter stenotrophus. Proteins placed by automatic annotation (unreviewed entries).

Other members. Genes: CJD36_022680 (A0A2S7SPS2)

Pathway: UDP-alpha-D-xylose biosynthesis (nucleotide-sugar biosynthesis) in Flavipsychrobacter stenotrophus.
